Organism: Chenopodium quinoa
Source: MapMan bin assignment (MapMan store resource 546)

Genes assigned to this bin (3):
- aur62043310-ra
- aur62032216-ra
- aur62044212-ra

MapMan bin: Plant reproduction > flowering > floral meristem identity control > transcription factor (LEAFY)
Identifier: 28.1.4.1
Parent bin: Plant reproduction > flowering > floral meristem identity control
